Organism: Rhizophagus irregularis DAOM 181602=DAOM 197198. Proteins placed by automatic annotation (unreviewed entries).

Member: ribonucleoside-diphosphate reductase (EC 1.17.4.1). Genes: GLOIN_2v1779681 (A0A2H5UFW7), GLOIN_2v1548520 (A0A2P4QIF8)
  a 2'-deoxyribonucleoside 5'-diphosphate + [thioredoxin]-disulfide + H2O = a ribonucleoside 5'-diphosphate + [thioredoxin]-dithiol [RHEA:23252]

Pathway: DNA replication (genetic information processing) in Rhizophagus irregularis DAOM 181602=DAOM 197198.
